Organism: Marchantia polymorpha
Source: MapMan bin assignment (PLAZA 5.0)

Genes assigned to this bin (1):
- Mapoly0111s0015

MapMan bin: Lipid metabolism > lipid degradation > fatty acid degradation > alternative beta-oxidation > monofunctionial hydroxyacyl-CoA dehydrogenase
Identifier: 5.7.3.3.2
Parent bin: Lipid metabolism > lipid degradation > fatty acid degradation > alternative beta-oxidation
